Glycine cleavage in Candidatus Methylomirabilis oxyfera

Genome GCA_000091165.1 (Other_Bacteria); 5 of 5 orthologous groups present.

- GcvP1, Glycine cleavage system protein P (pyridoxal-binding), N-terminal domain (COG0403; EC 1.4.4.2): DAMO_0706 (CBE67776.1, 449 aa)
- GcvP2, Glycine cleavage system protein P (pyridoxal-binding), C-terminal domain (COG1003; EC 1.4.4.2): DAMO_0707 (CBE67777.1, 525 aa)
- GcvT, Glycine cleavage system protein T (aminomethyltransferase) (COG0404; EC 2.1.2.10): DAMO_0704 (CBE67774.1, 370 aa)
- GcvH, Glycine cleavage system protein H (lipoate-binding) (COG0509): DAMO_0705 (CBE67775.1, 128 aa)
- Lpd, Dihydrolipoyl dehydrogenase (COG1249; EC 1.8.1.4): DAMO_1595 (CBE68655.1, 468 aa)
